Organism: Linum usitatissimum
Source: PlantRegMap
Method: promoter motif matches that lie in conserved elements or pass the FunTFBS conservation filter

Targets with a functional binding site (FunTFBS) (9):
Lus10000762.g, Lus10001113.g, Lus10005454.g, Lus10005850.g, Lus10011280.g, Lus10027481.g, Lus10031431.g, Lus10039481.g, Lus10040239.g

Regulon: Lus10029022.g targets
